# Amino acid metabolism > aspartate group amino acid biosynthesis > aspartate-derived amino acids > methionine > salvage pathway > trifunctional methylthioribulose-1-phosphate dehydratase/enolase/phosphatase (DEP)

Organism: Manihot esculenta
Source: MapMan bin assignment (MapMan store resource 540)

Genes assigned to this bin (3):
- manes.13g145200
- LOC110611776 (probable bifunctional methylthioribulose-1-phosphate dehydratase/enolase-phosphatase E1)
- LOC110601905 (probable bifunctional methylthioribulose-1-phosphate dehydratase/enolase-phosphatase E1)

Identifier: 4.2.2.6.4.4
Parent bin: Amino acid metabolism > aspartate group amino acid biosynthesis > aspartate-derived amino acids > methionine > salvage pathway
